# Glyoxylate and dicarboxylate metabolism - Enterococcus cecorum
KEGG pathway ecec00630
Organism: Enterococcus cecorum (Prokaryotes > Bacteria > Bacilli > Enterococcus)
Derived from the reference map by orthology, which does not show that the pathway is active here.
Class: Metabolism > Carbohydrate metabolism

## Reactions
  (R)-3-Hydroxybutanoyl-CoA => Crotonoyl-CoA. (R)-3-Hydroxybutanoyl-CoA <=> Crotonoyl-CoA + H2O (R03027, EC 4.2.1.55). Catalysed by 3-hydroxybutyryl-CoA dehydratase: phaJ (NCTC12421_01170).
  2-Phosphoglycolate => Glycolate. 2-Phosphoglycolate + H2O <=> Glycolate + Orthophosphate (R01334, EC 3.1.3.18). Catalysed by phosphoglycolate phosphatase: NCTC12421_00695.
  Glycine => L-Serine. 5,10-Methylenetetrahydrofolate + Glycine + H2O <=> Tetrahydrofolate + L-Serine (R00945, EC 2.1.2.1). Catalysed by glycine hydroxymethyltransferase: glyA (NCTC12421_02080).
  Glycine => Ammonia. Glycine + Tetrahydrofolate + NAD+ <=> 5,10-Methylenetetrahydrofolate + Ammonia + CO2 + NADH + H+ (R01221, EC 1.4.1.27). Catalysed by dihydrolipoyl dehydrogenase: NCTC12421_00963, pdhD (NCTC12421_01146); glycine cleavage system H protein: gcvH (NCTC12421_00311).
  Acetyl-CoA + Oxaloacetate <=> Citrate. Citrate + CoA <=> Acetyl-CoA + H2O + Oxaloacetate (R00351, EC 2.3.3.1, 2.3.3.5). Catalysed by citrate synthase: prpC (NCTC12421_02176).
  Citrate <=> cis-Aconitate. Citrate <=> cis-Aconitate + H2O (R01325, EC 4.2.1.3). Catalysed by aconitate hydratase: acnA (NCTC12421_02177).
  cis-Aconitate <=> Isocitrate. Isocitrate <=> cis-Aconitate + H2O (R01900, EC 4.2.1.3). Catalysed by aconitate hydratase: acnA.
  L-Glutamate => L-Glutamine. ATP + L-Glutamate + Ammonia <=> ADP + Orthophosphate + L-Glutamine (R00253, EC 6.3.1.2). Catalysed by glutamine synthetase: glnA_1 (NCTC12421_00722).
  D-Glycerate => 2-Phospho-D-glycerate. D-Glycerate + ATP <=> 2-Phospho-D-glycerate + ADP (R08572, EC 2.7.1.165). Catalysed by glycerate 2-kinase: glxK (NCTC12421_02508).
  4-Hydroxy-2-oxoglutarate <=> Pyruvate + Glyoxylate (R00470, EC 4.1.3.42). Catalysed by 2-dehydro-3-deoxyphosphogluconate aldolase / (4S)-4-hydroxy-2-oxoglutarate aldolase: dgoA_1 (NCTC12421_00385), dgoA_2 (NCTC12421_02364).
